Gluconeogenesis in Eudyptes sclateri

Class: Carbohydrate biosynthesis. Proteins placed by automatic annotation (unreviewed entries).

Member: phosphoenolpyruvate carboxykinase (GTP) (EC 4.1.1.32). Genes: PCK1 (FQV14_0007903, A0A8J4J3V4)
  oxaloacetate + GTP = phosphoenolpyruvate + GDP + CO2 [RHEA:10388]
  L-seryl-[protein] + GTP = O-phospho-L-seryl-[protein] + GDP + H(+) [RHEA:64020]
Member: fructose-bisphosphatase (EC 3.1.3.11). Genes: Fbp2 (FQV14_0000874, A0A8J4N3T1), FBP1 (FQV14_0000873, A0A8J4N3T5)
  beta-D-fructose 1,6-bisphosphate + H2O = beta-D-fructose 6-phosphate + phosphate [RHEA:11064]
Member: glucose-6-phosphatase (EC 3.1.3.9). Genes: G6pc2 (FQV14_0006544, A0A8J4N4Z4), G6PC (FQV14_0006152, A0A8J4NB16)
  D-glucose 6-phosphate + H2O = D-glucose + phosphate [RHEA:16689]
Member: triose-phosphate isomerase (EC 5.3.1.1); methylglyoxal synthase (EC 4.2.3.3). Genes: TPI1 (FQV14_0009276, A0A8J4N8E7)
  D-glyceraldehyde 3-phosphate = dihydroxyacetone phosphate [RHEA:18585]
  dihydroxyacetone phosphate = methylglyoxal + phosphate [RHEA:17937]
